EMBL GEMs Helicobacter bizzozeronii CIII 1: Vitamins and Cofactor Biosynthesis
Organism: Helicobacter bizzozeronii CIII 1
5 reactions and 3 genes.
The model file names no subsystems; reactions are grouped by the subsystem or pathway that their identifiers have in BiGG, VMH, KEGG or MetaCyc, so a group may be only a fragment of its pathway.

1. Acyl Carrier Protein Synthase (ACPS), EC 3.6.1.-
   Coenzyme A + H2O -> 2 H+ + Pantetheine 4'-phosphate + Adenosine 3',5'-bisphosphate  (cytosol)
   Genes: acpS [WP_013889752_1]

2. Hydroxymethylpyrimidine kinase (CTP) (HMPK2)
   4-Amino-5-hydroxymethyl-2-methylpyrimidine + CTP -> 4-Amino-2-methyl-5-phosphomethylpyrimidine + CDP + H+  (cytosol)
   Genes: WP_013890137.1

3. Hydroxymethylpyrimidine kinase (UTP) (HMPK3)
   4-Amino-5-hydroxymethyl-2-methylpyrimidine + UTP -> 4-Amino-2-methyl-5-phosphomethylpyrimidine + H+ + UDP  (cytosol)
   Genes: WP_013890137.1

4. Hydroxymethylpyrimidine kinase (GTP) (HMPK4)
   4-Amino-5-hydroxymethyl-2-methylpyrimidine + GTP -> 4-Amino-2-methyl-5-phosphomethylpyrimidine + GDP + H+  (cytosol)
   Genes: WP_013890137.1

5. Phosphopantothenate-cysteine ligase (PPNCL), EC 6.3.2.5
   D-4'-Phosphopantothenate + CTP + L-Cysteine -> N-((R)-4-Phosphopantothenoyl)-L-cysteine + CDP + H+ + Phosphate  (cytosol)
   Genes: WP_013890260.1

Genes: acpS, WP_013890137.1, WP_013890260.1